S-methyl-5'-thioadenosine degradation I

Organism: Rosa multiflora
Source: RmultifloraCyc enzyme list, placed on PMN pathways by enzyme name (computationally predicted pathway/genome database)

Identifier: PWY-6754
Pathway class: S-methyl-5'-thioadenosine Degradation
Part of: L-methionine salvage cycle I (bacteria and plants); L-methionine salvage cycle II (plants)
Linked pathways: S-methyl-5'-thioadenosine -> spermine biosynthesis -> spermidine biosynthesis I
Evidence in the reference record: experimental
References: PMID 15557090

Summary (from the reference record of this pathway):
General Background S-methyl-5'-thioadenosine (MTA) is a side product in the biosynthesis of several important compounds. An important case is polyamine synthesis, where L-methionine is consumed through the utilization of S-adenosyl-L-methionine (SAM) in a reaction that releases MTA (see the pathway superpathway of polyamine biosynthesis II). MTA is a strong inhibitor of polyamine biosynthesis and transmethylation reactions, and its concentration needs to be tightly regulated. Another example is found in the pathogen Pseudomonas aeruginosa, where MTA is a by product in the synthesis of the autoinducer compounds PAI-1 and PAI-2 (see autoinducer AI-1 biosynthesis). To ensure that the pathways that produce MTA as a byproduct are not blocked, the organism must remove this compound. The most common way of achieving it is through the methionine salvage pathway, in which MTA is recycled through a series of reactions back to AMP and L-methionine. While the methionine salvage pathway is widely conserved, its initial steps, converting MTA to S-methyl-5-thio-α-D-ribose 1-phosphate, differ among microorganisms and plants (such as the bacteria Klebsiella pneumoniae [PMID 8694776] and Bacillus subtilis [PMID 12022921]), protozoans (such as Giardia intestinalis and Plasmodium falciparum [PMID 2854458]) and mammalian cells. The different routes employed by these organisms are described in the different pathways under S-methyl-5'-thioadenosine Degradation. About This Pathway This pathway is found mostly in bacteria and plants. In it MTA is degraded to S-methyl-5-thio-α-D-ribose 1-phosphate (MTRP) in two steps; MTA is initially cleaved to adenine and S-methyl-5-thio-D-ribose (MTR) by 5'-methylthioadenosine nucleosidase, followed by phosphorylation of MTR to MTRP by 5'-methylthioribose kinase.

Steps:
1. S-methyl-5'-thioadenosine + H2O => 5-(methylsulfanyl)-D-ribose + adenine (EC 3.2.2.9, 3.2.2.16; METHYLTHIOADENOSINE-NUCLEOSIDASE-RXN)
   enzyme: 5'-methylthioadenosine nucleosidase, encoded by RMU_SC0016035.1_G000004, RMU_SC0018528.1_G000002, RMU_SC0003008.1_G000014, RMU_SSC0000050.1_G000090, RMU_SC0011974.1_G000004, RMU_SSC0000124.1_G000012
2. ATP + 5-(methylsulfanyl)-D-ribose => H+ + ADP + S-methyl-5-thio-α-D-ribose 1-phosphate (EC 2.7.1.100; 5-METHYLTHIORIBOSE-KINASE-RXN)
   enzyme: MTR kinase, encoded by RMU_SC0000016.1_G000011, RMU_SC0000226.1_G000021, RMU_SC0039864.1_G000001, RMU_CO8124058.1_G000001, RMU_SC0003880.1_G000001, RMU_SC0010925.1_G000019

Genes (12): RMU_SC0016035.1_G000004, RMU_SC0018528.1_G000002, RMU_SC0003008.1_G000014, RMU_SSC0000050.1_G000090, RMU_SC0011974.1_G000004, RMU_SSC0000124.1_G000012, RMU_SC0000016.1_G000011, RMU_SC0000226.1_G000021, RMU_SC0039864.1_G000001, RMU_CO8124058.1_G000001, RMU_SC0003880.1_G000001, RMU_SC0010925.1_G000019
